Cell cycle organisation > DNA replication > initiation > CDC45-recruitment factor (MCM10)
Setaria italica, MapMan bin assignment (PLAZA 5.0)

Identifier: 13.2.2.3
Parent bin: Cell cycle organisation > DNA replication > initiation

Genes assigned to this bin (1):
- Seita.2G290600
